Vesicle trafficking > ER export trafficking > vesicle tethering > TRAPP-I tethering complex > component TRAPPC2/TRS20
Citrus clementina, MapMan bin assignment (PLAZA 5.0)

Identifier: 22.1.3.1.2
Parent bin: Vesicle trafficking > ER export trafficking > vesicle tethering > TRAPP-I tethering complex

Genes assigned to this bin (1):
- LOC18049686 (trafficking protein particle complex subunit 2)
